MapMan bin: Cell cycle organisation > mitosis and meiosis > sister chromatid separation > meiosis II spindle orientation
Species: Sorghum bicolor
Database: MapMan bin assignment (PLAZA 5.0)
Identifier: 13.3.4.6
Parent bin: Cell cycle organisation > mitosis and meiosis > sister chromatid separation
Child terms with annotated genes: Cell cycle organisation > mitosis and meiosis > sister chromatid separation > meiosis II spindle orientation > regulatory protein (JASON) (2)

Cell cycle organisation > mitosis and meiosis > sister chromatid separation > meiosis II spindle orientation > regulatory protein (JASON) (2):
- LOC8061593 (uncharacterized LOC8061593)
- LOC8076109 (protein JASON)
